Taurine Metabolism (SMP0381764)

Organism: Campylobacter showae CSUNSWCD
Category: Metabolite Pathway / Metabolic
Propagated by homology from SMP0000797

Summary
Taurine enters into the cytoplasm through a taurine ATP-binding cassette (ABC) transporters. Once inside, the enzyme taurine dioxygenase encourages the interaction between taurine, oxoglutaric acid and oxygen resulting in the release of succinic acid, sulfite, aminoacetaldehyde, and carbon dioxide.

Compounds and other labels in the diagram
Adenosine diphosphate; Adenosine triphosphate; Aminoacetaldehyde; Carbon dioxide; Hydrogen Ion; Oxoglutaric acid; Oxygen; Phosphate; Protein; Succinic acid; Sulfite; Taurine; Water